Organism: Phreatobacter cathodiphilus. Proteins placed by automatic annotation (unreviewed entries).

Sub-pathway: (R)-lactate from methylglyoxal
Step 2 of 2: hydroxyacylglutathione hydrolase (EC 3.1.2.6). Genes: gloB (C6569_20610, A0A2S0NGE9)
  an S-(2-hydroxyacyl)glutathione + H2O = a 2-hydroxy carboxylate + glutathione + H(+) [RHEA:21864]

Not placed at a step:
Other members. Genes: gloA (C6569_06470, A0A2S0N9X0)

Pathway: methylglyoxal degradation (secondary metabolite metabolism) in Phreatobacter cathodiphilus.
